Threonine biosynthesis in Oceanirhabdus W0125-5

Genome GCF_027938815.1 (Clostridia); 2 of 3 orthologous groups present.

- SrkA, Homoserine kinase (COG2334; EC 2.7.1.39): OW730_RS00915 (WP_271227301.1, 321 aa), OW730_RS04895 (WP_271227948.1, 335 aa), OW730_RS08695 (WP_271228655.1, 323 aa), OW730_RS09150 (WP_271228719.1, 368 aa), OW730_RS14680 (WP_271224808.1, 273 aa), OW730_RS14975 (WP_271224860.1, 268 aa), OW730_RS15715 (WP_271224996.1, 304 aa), OW730_RS18215 (WP_271225478.1, 234 aa), OW730_RS20255 (WP_271225864.1, 334 aa), OW730_RS22455 (WP_271226283.1, 351 aa), OW730_RS22765 (WP_271226345.1, 315 aa), OW730_RS22845 (WP_271226360.1, 348 aa), OW730_RS23290 (WP_271226443.1, 327 aa), OW730_RS23310 (WP_271226447.1, 323 aa), OW730_RS23730 (WP_271226529.1, 339 aa), OW730_RS23875 (WP_271226558.1, 439 aa), OW730_RS23880 (WP_271226559.1, 438 aa), OW730_RS25195 (WP_271226810.1, 313 aa), OW730_RS26765 (WP_271227112.1, 329 aa)
  L-homoserine + ATP = O-phospho-L-homoserine + ADP + H(+)
- ThrC, Threonine synthase (COG0498; EC 4.2.3.1): OW730_RS18575 (WP_271225549.1, 450 aa)
  O-phospho-L-homoserine + H2O = L-threonine + phosphate
Not found in this genome: ThrB (COG0083)
